Cell wall biosynthesis in Paenibacillus daejeonensis DSM 15491
Subsystem of AGORA2 Paenibacillus daejeonensis DSM 15491, a genome-scale metabolic model of Paenibacillus daejeonensis DSM 15491, version 2.01. It holds 64 reactions and 31 genes.
Reactions are grouped by the subsystem they have in other AGORA2 strains.

- CMP + 2 proton + Plasmenylethanolamine ⇌ 1-Alkenyl-2-acylglycerol + CDP-ethanolamine(1-) in the cytoplasm. R07384, encoded by g.29647.CDS.5948.
- N-Acetyl-beta-D-mannosaminyl-1,4-N-acetyl-D- glucosaminyldiphosphoundecaprenol + 45 CDPglycerol ⇌ 45 CMP + 45 proton + Prenol-45n teichoic acid in the cytoplasm. CDP-glycerol polyglycerophosphate glycerophosphotransferase, no gene assigned.
- 45 D-alanine + 45 ATP + Prenol-45n teichoic acid → 45 AMP + 45 Water + 45 Diphosphate + Prenol-45n teichoic acid-alanine substituted in the cytoplasm. D-alanine-polyphosphoribitol ligase, no gene assigned.
- Peptidoglycan polymer (n-1 subunits) + Prenol-45n teichoic acid-alanine substituted ⇌ glycerol teichoic acid (n=45), linked, D-ala substituted + Undecaprenyl phosphate in the cytoplasm. Teichoic acid D-alanine substituted export, no gene assigned.
- UDP-N-acetyl-alpha-D-glucosamine(2-) + Undecaprenyl phosphate → UMP + Undecaprenyl diphospho N-acetyl-glucosamine in the cytoplasm. UDP-N-acetylglucosamine:undecaprenylphosphate N-acetylglucosamine -1-phosphate transferase (EC 2.7.8.33), encoded by g.29647.CDS.1497.
- Water + 30 UDP-N-acetyl-D-galactosamine(2-) + 30 UDPglucose ⇌ minor teichoic acid (acetylgalactosamine glucose phosphate, n=30) + 30 UDP + 30 UMP in the cytoplasm. Minor teichoic acid synthesis (n=30), no gene assigned.
- UDP-N-acetylmuramoyl-L-alanyl-gamma-D-glutamyl-L-lysyl-D-alanyl-D-alanine + Undecaprenyl phosphate → Undecaprenyl-diphospho-N-acetylmuramoyl-L-alanyl-gamma-D-glutamyl-L-lysyl-D-alanyl-D-alanine + UMP in the cytoplasm. phospho-N-acetylmuramoyl-pentapeptide-transferase (gamma-glutamate) (EC 2.7.8.13), encoded by g.29647.CDS.5948.
- Undecaprenyl-diphospho-N-acetylmuramoyl-L-alanyl-gamma-D-glutamyl-L-lysyl-D-alanyl-D-alanine + UDP-N-acetyl-alpha-D-glucosamine(2-) → proton + Undecaprenyl-diphospho-N-acetylmuramoyl-(N-acetylglucosamine)-L-alanyl-gamma-D-glutamyl-L-lysyl-D-alanyl-D-alanine + UDP in the cytoplasm. UDP-N-acetylglucosamine-N-acetylmuramyl-(pentapeptide)pyrophosphoryl-undecaprenol N-acetylglucosamine transferase (EC 2.4.1.227), encoded by g.29647.CDS.5435.
- ATP + Ammonium + Undecaprenyl-diphospho-N-acetylmuramoyl-(N-acetylglucosamine)-L-alanyl-gamma-D-glutamyl-L-lysyl-D-alanyl-D-alanine → ADP + proton + hydrogenphosphate + Undecaprenyl-diphospho-N-acetylmuramoyl-(N-acetylglucosamine)-L-alanyl-D-isoglutaminyl-L-lysyl-D-alanyl-D-alanine in the cytoplasm. glutamine synthetase (uaaGgla) (EC 6.3.1.2), encoded by g.29647.CDS.4760 or g.29647.CDS.6403.
- Undecaprenyl phosphate + UDP-N-acetylmuramoyl-L-alanyl-D-glutamyl-meso-2,6-diaminopimeloyl-D-alanyl-D-alanine → Undecaprenyl-diphospho-N-acetylmuramoyl-L-alanyl-D-glutamyl-meso-2,6-diaminopimeloyl-D-alanyl-D-alanine + UMP in the cytoplasm. phospho-N-acetylmuramoyl-pentapeptide-transferase (meso-2,6-diaminopimelate) (EC 2.7.8.13), encoded by g.29647.CDS.5948.
- UDP-N-acetyl-alpha-D-glucosamine(2-) + Undecaprenyl-diphospho-N-acetylmuramoyl-L-alanyl-D-glutamyl-meso-2,6-diaminopimeloyl-D-alanyl-D-alanine → proton + Undecaprenyl-diphospho-N-acetylmuramoyl-(N-acetylglucosamine)-L-ala-D-glu-meso-2,6-diaminopimeloyl-D-ala-D-ala + UDP in the cytoplasm. UDP-N-acetylglucosamine-N-acetylmuramyl-(pentapeptide)pyrophosphoryl-undecaprenol N-acetylglucosamine transferase (EC 2.4.1.227), encoded by g.29647.CDS.5435.
- ATP + Ammonium + Undecaprenyl-diphospho-N-acetylmuramoyl-(N-acetylglucosamine)-L-ala-D-glu-meso-2,6-diaminopimeloyl-D-ala-D-ala → ADP + proton + hydrogenphosphate + Undecaprenyl-diphospho-N-acetylmuramoyl-(N-acetylglucosamine)-L-alanyl-D-glutaminyl-meso-2,6-diaminopimeloyl-D-alanyl-D-alanine in the cytoplasm. glutamine synthetase (uaagmda) (EC 6.3.1.2), encoded by g.29647.CDS.4760 or g.29647.CDS.6403.
- Peptidoglycan polymer (n-1 subunits) + proton + Undecaprenyl-diphospho-N-acetylmuramoyl-(N-acetylglucosamine)-L-ala-D-glu-meso-2,6-diaminopimeloyl-D-ala-D-ala → Peptidoglycan polymer (n subunits) + Carbon dioxide + Undecaprenyl diphosphate in the cytoplasm. Peptidoglycan subunit synthesis, encoded by g.29647.CDS.2215 or g.29647.CDS.5680 or g.29647.CDS.3961 or g.29647.CDS.4371 or g.29647.CDS.2304.
- Water + Undecaprenyl diphosphate → proton + hydrogenphosphate + Undecaprenyl phosphate in the cytoplasm. undecaprenyl-diphosphatase (EC 3.6.1.27), encoded by g.29647.CDS.1886 or g.29647.CDS.5890 or g.29647.CDS.5421.
- Peptidoglycan polymer (n-1 subunits) + Prenol-45n teichoic acid-glucose substituted ⇌ glycerol teichoic acid (n=45), linked, glucose substituted + Undecaprenyl phosphate in the cytoplasm. Teichoic acid glucose substituted export, no gene assigned.
- Peptidoglycan polymer (n-1 subunits) + Prenol-45n teichoic acid ⇌ glycerol teichoic acid (n=45), linked, unsubstituted + Undecaprenyl phosphate in the cytoplasm. Teichoic acid unsubstituted export, no gene assigned.
- Prenol-45n teichoic acid + 45 UDPglucose ⇌ 45 proton + Prenol-45n teichoic acid-glucose substituted + 45 UDP in the cytoplasm. Polyglycerol-phosphate alpha-glucosyltransferase, no gene assigned.
- Ethanolamine → Acetaldehyde + Ammonium in the cytoplasm. Ethanolamine ammonia-lyase (EC 4.3.1.7), encoded by g.29647.CDS.2483 or g.29647.CDS.2385.
- Acetyl-CoA + D-Glucosamine 1-phosphate → N-Acetyl-D-glucosamine 1-phosphate + Coenzyme A + proton in the cytoplasm. glucosamine-1-phosphate N-acetyltransferase (EC 2.3.1.157), encoded by 1122917.3.401_5_4.peg.
- ATP + Ammonium + Undecaprenyl-diphospho-N-acetylmuramoyl-(N-acetylglucosamine)-L-alanyl-D-glutamyl-L-lysyl-D-alanyl-D-alanine → ADP + proton + hydrogenphosphate + Undecaprenyl-diphospho-N-acetylmuramoyl-(N-acetylglucosamine)-L-alanyl-D-glutaminyl-L-lysyl-D-alanyl-D-alanine in the cytoplasm. glutamine synthetase (uaaAgld) (EC 6.3.1.2), encoded by g.29647.CDS.4760 or g.29647.CDS.6403.
- Glycerol 3-phosphate + fa6coa,Iso-C16:0 CoA Isohexadecanoyl-CoA ⇌ 1-hexadecanoyl-sn-glycerol 3-phosphate + Coenzyme A in the cytoplasm. Hexadecanoyl(palmitoyl)-glycerol-3-phosphate O-acyltransferase, encoded by g.29647.CDS.5746 and g.29647.CDS.4102.
- 1,2-Diisoheptadecanoyl-sn-glycerol + UDPglucose ⇌ proton + Monoglucosyl-1,2 diisoheptadecanoylglycerol + UDP in the cytoplasm. isoheptadecanoyl-UDP-glucosyltransferase (monoglucosyl), encoded by g.29647.CDS.2082.
- Monoglucosyl-1,2 diisoheptadecanoylglycerol + UDPglucose ⇌ Diglucosyl-1,2 diisoheptadecanoylglycerol + proton + UDP in the cytoplasm. isoheptadecanoyl-UDP-glucosyltransferase (diglucosyl), encoded by g.29647.CDS.2082.
- 24 CDPglycerol + Diglucosyl-1,2 diisoheptadecanoylglycerol ⇌ 24 CMP + 24 proton + Isoheptadecanoyllipoteichoic acid (n=24), linked, unsubstituted in the cytoplasm. isoheptadecanoyl-lipoteichoic acid synthesis (n=24), linked, unsubstituted (EC 2.7.8.12), no gene assigned.
- Isoheptadecanoyllipoteichoic acid (n=24), linked, unsubstituted + 24 UDPglucose ⇌ 24 proton + Isoheptadecanoyllipoteichoic acid (n=24), linked, glucose substituted + 24 UDP in the cytoplasm. Isoheptadecanoyl-lipoteichoic acid synthesis n=24 linked glucose substituted, no gene assigned.
- 24 D-alanine + 24 ATP + Isoheptadecanoyllipoteichoic acid (n=24), linked, unsubstituted → 24 AMP + 24 Water + Isoheptadecanoyllipoteichoic acid (n=24), linked, D-alanine substituted + 24 Diphosphate in the cytoplasm. Isoheptadecanoyl-lipoteichoic acid synthesis n=24 unlinked D-alanine substituted, no gene assigned.
- Isoheptadecanoyllipoteichoic acid (n=24), linked, unsubstituted + 24 UDP-N-acetyl-alpha-D-glucosamine(2-) ⇌ 24 proton + Isoheptadecanoyllipoteichoic acid (n=24), linked, N-acetyl-D-glucosamine + 24 UDP in the cytoplasm. isoheptadecanoyl-lipoteichoic acid synthesis (n=24), linked, N-acetylglucosamine substituted (EC 2.7.8.-), encoded by g.29647.CDS.1497.
- 1,2-Diisopentadecanoyl-sn-glycerol + UDPglucose ⇌ proton + Monoglucosyl-1,2 diisopentadecanoylglycerol + UDP in the cytoplasm. isopentadecanoyl-UDP-glucosyltransferase (monoglucosyl), encoded by g.29647.CDS.2082.
- Monoglucosyl-1,2 diisopentadecanoylglycerol + UDPglucose ⇌ Diglucosyl-1,2 diisopentadecanoylglycerol + proton + UDP in the cytoplasm. isopentadecanoyl-UDP-glucosyltransferase (diglucosyl), encoded by g.29647.CDS.2082.
- 1,2-Diisotetradecanoyl-sn-glycerol + UDPglucose ⇌ proton + Monoglucosyl-1,2 diisotetradecanoylglycerol + UDP in the cytoplasm. isotetradecanoyl-UDP-glucosyltransferase (monoglucosyl), encoded by g.29647.CDS.2082.
- Monoglucosyl-1,2 diisotetradecanoylglycerol + UDPglucose ⇌ Diglucosyl-1,2 diisotetradecanoylglycerol + proton + UDP in the cytoplasm. isotetradecanoyl-UDP-glucosyltransferase (diglucosyl), encoded by g.29647.CDS.2082.
- 1,2-Diisohexadecanoyl-sn-glycerol + UDPglucose ⇌ proton + Monoglucosyl-1,2 diisohexadecanoylglycerol + UDP in the cytoplasm. isohexadecanoyl-UDP-glucosyltransferase (monoglucosyl), encoded by g.29647.CDS.2082.
- Monoglucosyl-1,2 diisohexadecanoylglycerol + UDPglucose ⇌ Diglucosyl-1,2 diisohexadecanoylglycerol + proton + UDP in the cytoplasm. isohexadecanoyl-UDP-glucosyltransferase (diglucosyl), encoded by g.29647.CDS.2082.
- 1,2-Diacyl-sn-glycerol (ditetradecanoyl, n-C14:0) + UDPglucose ⇌ proton + Monoglucosyl-1,2 dimyristoylglycerol + UDP in the cytoplasm. Myristoyl-UDP-glucosyltransferase monoglucosyl, encoded by g.29647.CDS.2082.
- Monoglucosyl-1,2 dimyristoylglycerol + UDPglucose ⇌ Diglucosyl-1,2 dimyristoylglycerol + proton + UDP in the cytoplasm. Myristoyl-UDP-glucosyltransferase diglucosyl, encoded by g.29647.CDS.2082.
- D-Glucosamine 1-phosphate ⇌ D-Glucosamine 6-phosphate in the cytoplasm. phosphoglucosamine mutase (EC 5.4.2.10), encoded by 1122917.3.1964_3.peg.
- 1,2-Diacyl-sn-glycerol (dihexadecanoyl, n-C16:0) + UDPglucose ⇌ proton + Monoglucosyl-1,2 dipalmitoylglycerol + UDP in the cytoplasm. Palmitoyl-UDP-glucosyltransferase monoglucosyl, encoded by g.29647.CDS.2082.
- Monoglucosyl-1,2 dipalmitoylglycerol + UDPglucose ⇌ Diglucosyl-1,2 dipalmitoylglycerol + proton + UDP in the cytoplasm. Palmitoyl-UDP-glucosyltransferase diglucosyl, encoded by g.29647.CDS.2082.
- Glycerol 3-phosphate + Stearoyl-CoA (n-C18:0CoA) → 1-octadecanoyl-sn-glycerol 3-phosphate + Coenzyme A in the cytoplasm. Stearoyl-glycerol-3-phosphate O-acyltransferase, encoded by g.29647.CDS.4102 and g.29647.CDS.5746.
- 1,2-Diacyl-sn-glycerol (dioctadecanoyl, n-C18:0) + UDPglucose → proton + Monoglucosyl-1,2 distearoylglycerol + UDP in the cytoplasm. Stearoyl-UDP-glucosyltransferase monoglucosyl, encoded by g.29647.CDS.2082.
- Monoglucosyl-1,2 distearoylglycerol + UDPglucose → Diglucosyl-1,2 distearoylglycerol + proton + UDP in the cytoplasm. Stearoyl-UDP-glucosyltransferase diglucosyl, encoded by g.29647.CDS.2082.
- 24 CDPglycerol + Diglucosyl-1,2 distearoylglycerol ⇌ 24 CMP + 24 proton + Stearoyllipoteichoic acid (n=24), linked, unsubstituted in the cytoplasm. stearoyl-lipoteichoic acid synthesis (n=24), linked, unsubstituted (EC 2.7.8.12), no gene assigned.
- Stearoyllipoteichoic acid (n=24), linked, unsubstituted + 24 UDPglucose ⇌ 24 proton + Stearoyllipoteichoic acid (n=24), linked, glucose substituted + 24 UDP in the cytoplasm. Stearoyl-lipoteichoic acsd synthesis n=24 linked glucose substituted, no gene assigned.
- 24 D-alanine + 24 ATP + Stearoyllipoteichoic acid (n=24), linked, unsubstituted → 24 AMP + 24 Water + 24 Diphosphate + Stearoyllipoteichoic acid (n=24), linked, D-alanine substituted in the cytoplasm. Stearoyl-lipoteichoic acid synthesis n=24 unlinked D-alanine substituted, no gene assigned.
- Stearoyllipoteichoic acid (n=24), linked, unsubstituted + 24 UDP-N-acetyl-alpha-D-glucosamine(2-) ⇌ 24 proton + Stearoyllipoteichoic acid (n=24), linked, N-acetyl-D-glucosamine + 24 UDP in the cytoplasm. stearoyl-lipoteichoic acid synthesis (n=24), linked, N-acetylglucosamine substituted (EC 2.7.8.-), encoded by g.29647.CDS.1497.
- Glycerol 3-phosphate + Tetradecanoyl-CoA (n-C14:0CoA) ⇌ 1-tetradecanoyl-sn-glycerol 3-phosphate + Coenzyme A in the cytoplasm. Tetradecanoyl-CoA(myristoyl)-glycerol-3-phosphate O-acyltransferase, encoded by g.29647.CDS.4102 and g.29647.CDS.5746.
- dTDP-4-dehydro-6-deoxy-alpha-D-glucose(2-) → dTDP-4-dehydro-6-deoxy-L-mannose(2-) in the cytoplasm. DTDP-4-Dehydrorhamnose 3, 5-Epimerase (EC 5.1.3.13), encoded by g.29647.CDS.2746.
- 24 CDPglycerol + Diglucosyl-1,2 dianteisoheptadecanoylglycerol ⇌ Anteisoheptadecanoyllipoteichoic acid (n=24), linked, unsubstituted + 24 CMP + 24 proton in the cytoplasm. anteisoheptadecanoyl-lipoteichoic acid synthesis (n=24), linked, unsubstituted (EC 2.7.8.12), no gene assigned.
- Anteisoheptadecanoyllipoteichoic acid (n=24), linked, unsubstituted + 24 UDPglucose ⇌ Anteisoheptadecanoyllipoteichoic acid (n=24), linked, glucose substituted + 24 proton + 24 UDP in the cytoplasm. Anteisoheptadecanoyl-lipoteichoic acid synthesis n=24 linked glucose substituted, no gene assigned.
- Anteisoheptadecanoyllipoteichoic acid (n=24), linked, unsubstituted + 24 D-alanine + 24 ATP → Anteisoheptadecanoyllipoteichoic acid (n=24), linked, D-alanine substituted + 24 AMP + 24 Water + 24 Diphosphate in the cytoplasm. Anteisoheptadecanoyl-lipoteichoic acid synthesis n=24 unlinked D-alanine substituted, no gene assigned.
- Anteisoheptadecanoyllipoteichoic acid (n=24), linked, unsubstituted + 24 UDP-N-acetyl-alpha-D-glucosamine(2-) ⇌ Anteisoheptadecanoyllipoteichoic acid (n=24), linked, N-acetyl-D-glucosamine + 24 proton + 24 UDP in the cytoplasm. anteisoheptadecanoyl-lipoteichoic acid synthesis (n=24), linked, N-acetylglucosamine substituted (EC 2.7.8.-), encoded by g.29647.CDS.1497.
- Myristoyllipoteichoic acid (n=24), linked, unsubstituted + 24 UDP-N-acetyl-alpha-D-glucosamine(2-) ⇌ 24 proton + Myristoyllipoteichoic acid (n=24), linked, N-acetyl-D-glucosamine + 24 UDP in the cytoplasm. myristoyl-lipoteichoic acid synthesis (n=24), linked, N-acetylglucosamine substituted (EC 2.7.8.-), encoded by g.29647.CDS.1497.
- Palmitoyllipoteichoic acid (n=24), linked, unsubstituted + 24 UDP-N-acetyl-alpha-D-glucosamine(2-) ⇌ 24 proton + Palmitoyllipoteichoic acid (n=24), linked, N-acetyl-D-glucosamine + 24 UDP in the cytoplasm. palmitoyl-lipoteichoic acid synthesis (n=24), linked, N-acetylglucosamine substituted (EC 2.7.8.-), encoded by g.29647.CDS.1497.
- Anteisopentadecanoyllipoteichoic acid (n=24), linked, unsubstituted + 24 UDP-N-acetyl-alpha-D-glucosamine(2-) ⇌ Anteisopentadecanoyllipoteichoic acid (n=24), linked, N-acetyl-D-glucosamine + 24 proton + 24 UDP in the cytoplasm. anteisopentadecanoyl-lipoteichoic acid synthesis (n=24), linked, N-acetylglucosamine substituted (EC 2.7.8.-), encoded by g.29647.CDS.1497.
- Isotetradecanoyllipoteichoic acid (n=24), linked, unsubstituted + 24 UDP-N-acetyl-alpha-D-glucosamine(2-) ⇌ 24 proton + Isotetradecanoyllipoteichoic acid (n=24), linked, N-acetyl-D-glucosamine + 24 UDP in the cytoplasm. isotetradecanoyl-lipoteichoic acid synthesis (n=24), linked, N-acetylglucosamine substituted (EC 2.7.8.-), encoded by g.29647.CDS.1497.
- Isopentadecanoyllipoteichoic acid (n=24), linked, unsubstituted + 24 UDP-N-acetyl-alpha-D-glucosamine(2-) ⇌ 24 proton + Isopentadecanoyllipoteichoic acid (n=24), linked, N-acetyl-D-glucosamine + 24 UDP in the cytoplasm. isopentadecanoyl-lipoteichoic acid synthesis (n=24), linked, N-acetylglucosamine substituted (EC 2.7.8.-), encoded by g.29647.CDS.1497.
- Isohexadecanoyllipoteichoic acid (n=24), linked, unsubstituted + 24 UDP-N-acetyl-alpha-D-glucosamine(2-) ⇌ 24 proton + Isohexadecanoyllipoteichoic acid (n=24), linked, N-acetyl-D-glucosamine + 24 UDP in the cytoplasm. isohexadecanoyl-lipoteichoic acid synthesis (n=24), linked, N-acetylglucosamine substituted (EC 2.7.8.-), encoded by g.29647.CDS.1497.
- proton + Nicotinamide adenine dinucleotide phosphate - reduced + UDP-N-acetyl-3-O-(1-carboxyvinyl)-D-glucosamine → Nicotinamide adenine dinucleotide phosphate + UDP-N-acetylmuramate in the cytoplasm. UDP-N-acetylenolpyruvoylglucosamine reductase (EC 1.1.1.158), encoded by g.29647.CDS.1972 or g.29647.CDS.5286.
- L-alanine + ATP + UDP-N-acetylmuramate → ADP + proton + hydrogenphosphate + UDP-N-acetylmuramoyl-L-alanine in the cytoplasm. UDP-N-acetylmuramoyl-L-alanine synthetase (EC 6.3.2.8), encoded by g.29647.CDS.6418.
- ATP + D-Glutamate + UDP-N-acetylmuramoyl-L-alanine → ADP + proton + hydrogenphosphate + UDP-N-acetylmuramoyl-L-alanyl-D-glutamate in the cytoplasm. UDP-N-acetylmuramoyl-L-alanyl-D-glutamate synthetase (EC 6.3.2.9), encoded by g.29647.CDS.5314.
- meso-2,6-Diaminoheptanedioate + ATP + UDP-N-acetylmuramoyl-L-alanyl-D-glutamate → ADP + proton + hydrogenphosphate + UDP-N-acetylmuramoyl-L-alanyl-D-gamma-glutamyl-meso-2,6-diaminopimelate in the cytoplasm. UDP-N-acetylmuramoyl-L-alanyl-D-glutamyl-meso-2,6-diaminopimelate synthetase (EC 6.3.2.13), encoded by g.29647.CDS.5832 or g.29647.CDS.3891.
- D-Alanyl-D-alanine + ATP + UDP-N-acetylmuramoyl-L-alanyl-D-gamma-glutamyl-meso-2,6-diaminopimelate → ADP + proton + hydrogenphosphate + UDP-N-acetylmuramoyl-L-alanyl-D-glutamyl-meso-2,6-diaminopimeloyl-D-alanyl-D-alanine in the cytoplasm. UDP-N-acetylmuramoyl-L-alanyl-D-glutamyl-meso-2,6-diaminopimeloyl-D-alanyl-D-alanine synthetase (EC 6.3.2.15), encoded by g.29647.CDS.5055 or g.29647.CDS.1515 or g.29647.CDS.3884.
- Farnesyl diphosphate + 8 Isopentenyl diphosphate → 8 Diphosphate + Undecaprenyl diphosphate in the cytoplasm. Undecaprenyl diphosphate synthase (EC 2.5.1.31), no gene assigned.
- 2-Octaprenyl-6-methoxy-1,4-benzoquinone + S-Adenosyl-L-methionine → 2-Octaprenyl-3-methyl-6-methoxy-1,4-benzoquinone + S-Adenosyl-L-homocysteine + proton in the cytoplasm. URFGTT (EC 2.1.1.-), encoded by 1122917.3.4716_13.peg.